Galactose metabolism in Bythopirellula polymerisocia

Class: Carbohydrate metabolism. Proteins placed by automatic annotation (unreviewed entries).

Member: UDP-glucose 4-epimerase (EC 5.1.3.2). Genes: galE_1 (Pla144_41040, A0A5C6CGG0)
  UDP-alpha-D-glucose = UDP-alpha-D-galactose [RHEA:22168]
Other members. Genes: galT (Pla144_03020, A0A5C6D120)
